MapMan bin: Amino acid metabolism > biosynthesis > pyruvate family > alanine
Species: Magnolia biondii
Database: MapMan bin assignment (PLAZA 5.0)
Identifier: 4.1.3.1
Parent bin: Amino acid metabolism > biosynthesis > pyruvate family
Child terms with annotated genes: Amino acid metabolism > biosynthesis > pyruvate family > alanine > alanine aminotransferase (1)

Amino acid metabolism > biosynthesis > pyruvate family > alanine > alanine aminotransferase (1):
- MBI19_g32872_MAGBIO
